Organism: Ligilactobacillus pobuzihii. Proteins placed by automatic annotation (unreviewed entries).

Sub-pathway: D-galactose 6-phosphate and beta-D-glucose from lactose 6-phosphate
Step 1 of 1: 6-phospho-beta-galactosidase (EC 3.2.1.85). Genes: IV66_GL000302 (A0A0R2L882), IV66_GL000305 (A0A0R2L967)
  a 6-phospho-beta-D-galactoside + H2O = D-galactose 6-phosphate + an alcohol [RHEA:24568]

Pathway: lactose degradation (carbohydrate metabolism) in Ligilactobacillus pobuzihii.
